L-histidine biosynthesis in Marinobacter halophilus

Class: Amino-acid biosynthesis. Proteins placed by automatic annotation (unreviewed entries).

Sub-pathway: L-histidine from 5-phospho-alpha-D-ribose 1-diphosphate
Step 1 of 9: ATP phosphoribosyltransferase (EC 2.4.2.17). Genes: hisG (C7H08_10535, A0A2T1KDJ8)
  1-(5-phospho-beta-D-ribosyl)-ATP + diphosphate = 5-phospho-alpha-D-ribose 1-diphosphate + ATP [RHEA:18473]
Step 2 of 9: phosphoribosyl-ATP diphosphatase (EC 3.6.1.31). Genes: hisE (C7H08_08315, A0A2T1KEW5)
  1-(5-phospho-beta-D-ribosyl)-ATP + H2O = 1-(5-phospho-beta-D-ribosyl)-5'-AMP + diphosphate + H(+) [RHEA:22828]
Step 3 of 9: phosphoribosyl-AMP cyclohydrolase (EC 3.5.4.19); phosphoribosyl-ATP diphosphatase (EC 3.6.1.31). Genes: hisI (C7H08_08310, A0A2T1KEX4)
  1-(5-phospho-beta-D-ribosyl)-5'-AMP + H2O = 1-(5-phospho-beta-D-ribosyl)-5-[(5-phospho-beta-D-ribosylamino)methylideneamino]imidazole-4-carboxamide [RHEA:20049]
  1-(5-phospho-beta-D-ribosyl)-ATP + H2O = 1-(5-phospho-beta-D-ribosyl)-5'-AMP + diphosphate + H(+) [RHEA:22828]
Step 4 of 9: 1-(5-phosphoribosyl)-5-[(5-phosphoribosylamino)methylideneamino]imidazole-4-carboxamide isomerase (EC 5.3.1.16). Genes: hisA (C7H08_07545, A0A2T1KEH9)
  1-(5-phospho-beta-D-ribosyl)-5-[(5-phospho-beta-D-ribosylamino)methylideneamino]imidazole-4-carboxamide = 5-[(5-phospho-1-deoxy-D-ribulos-1-ylimino)methylamino]-1-(5-phospho-beta-D-ribosyl)imidazole-4-carboxamide [RHEA:15469]
Step 5 of 9: imidazole glycerol-phosphate synthase (EC 4.3.2.10). Genes: hisF (C7H08_07540, A0A2T1KEG9)
  5-[(5-phospho-1-deoxy-D-ribulos-1-ylimino)methylamino]-1-(5-phospho-beta-D-ribosyl)imidazole-4-carboxamide + L-glutamine = D-erythro-1-(imidazol-4-yl)glycerol 3-phosphate + 5-amino-1-(5-phospho-beta-D-ribosyl)imidazole-4-carboxamide + L-glutamate + H(+) [RHEA:24793]
Step 5 of 9: imidazole glycerol-phosphate synthase (EC 4.3.2.10); glutaminase (EC 3.5.1.2). Genes: hisH (C7H08_07550, A0A2T1KEQ3)
  5-[(5-phospho-1-deoxy-D-ribulos-1-ylimino)methylamino]-1-(5-phospho-beta-D-ribosyl)imidazole-4-carboxamide + L-glutamine = D-erythro-1-(imidazol-4-yl)glycerol 3-phosphate + 5-amino-1-(5-phospho-beta-D-ribosyl)imidazole-4-carboxamide + L-glutamate + H(+) [RHEA:24793]
  L-glutamine + H2O = L-glutamate + NH4(+) [RHEA:15889]
Step 6 of 9: imidazoleglycerol-phosphate dehydratase (EC 4.2.1.19). Genes: hisB (C7H08_07555, A0A2T1KEH1)
  D-erythro-1-(imidazol-4-yl)glycerol 3-phosphate = 3-(imidazol-4-yl)-2-oxopropyl phosphate + H2O [RHEA:11040]
Step 7 of 9: histidinol-phosphate transaminase (EC 2.6.1.9). Genes: hisC (C7H08_10525, A0A2T1KCH7), hisC (C7H08_04410, A0A2T1KGR0)
  L-histidinol phosphate + 2-oxoglutarate = 3-(imidazol-4-yl)-2-oxopropyl phosphate + L-glutamate [RHEA:23744]
Step 9 of 9: histidinol dehydrogenase (EC 1.1.1.23). Genes: hisD (C7H08_10530, A0A2T1KE65)
  L-histidinol + 2 NAD(+) + H2O = L-histidine + 2 NADH + 3 H(+) [RHEA:20641]

Not placed at a step:
Other members. Genes: hisZ (C7H08_10860, A0A2T1KDQ7)
